Cell cycle organisation > DNA replication > preinitiation > MCM replicative DNA helicase complex > component MCM4
Malus domestica, MapMan bin assignment (PLAZA 5.0)

Identifier: 13.2.1.2.3
Parent bin: Cell cycle organisation > DNA replication > preinitiation > MCM replicative DNA helicase complex

Genes assigned to this bin (2):
- MD00G1085600
- MD10G1066500
